Organism: Niabella ginsenosidivorans. Proteins placed by automatic annotation (unreviewed entries).

Sub-pathway: glycine from L-threonine
Step 2 of 2: glycine C-acetyltransferase (EC 2.3.1.29). Genes: kbl (A8C56_22430, A0A1A9I7R6)
  glycine + acetyl-CoA = (2S)-2-amino-3-oxobutanoate + CoA [RHEA:20736]

Pathway: L-threonine degradation via oxydo-reductase pathway (amino-acid degradation) in Niabella ginsenosidivorans.
